Lipoprotein biosynthesis (diacylglyceryl transfer) in Prosthecochloris vibrioformis

Class: Protein modification. Proteins placed by automatic annotation (unreviewed entries).

Member: phosphatidylglycerol--prolipoprotein diacylglyceryl transferase (EC 2.5.1.145). Genes: lgt (FGF68_05475, A0A5C4S0T9)
  L-cysteinyl-[prolipoprotein] + a 1,2-diacyl-sn-glycero-3-phospho-(1'-sn-glycerol) = an S-1,2-diacyl-sn-glyceryl-L-cysteinyl-[prolipoprotein] + sn-glycerol 1-phosphate + H(+) [RHEA:56712]
